MapMan bin: Cell wall organisation > hemicellulose > xyloglucan > modification and degradation > xyloglucan O-acetyltransferase (AXY9)
Species: Coffea canephora
Database: MapMan bin assignment (PLAZA 5.0)
Identifier: 21.2.1.2.1
Parent bin: Cell wall organisation > hemicellulose > xyloglucan > modification and degradation

Genes assigned to this bin (1):
- Cc07_g12800
